# ORUFI07G26720 targets (part 5 of 7)

Organism: Oryza rufipogon
Source: PlantRegMap
Method: promoter scan with the factor's binding motif, no further support

Genes with the motif in their promoter, continued:
ORUFI04G26360, ORUFI07G05150, ORUFI12G07470, ORUFI07G03670, ORUFI07G02360, ORUFI01G35550, ORUFI05G17710, ORUFI04G31950, ORUFI01G00390, ORUFI02G19470, ORUFI09G20470, ORUFI06G10720, ORUFI03G04440, ORUFI01G48760, ORUFI02G08860, ORUFI08G08410, ORUFI02G22670, ORUFI01G42180, ORUFI02G15490, ORUFI10G08070, ORUFI08G26130, ORUFI04G14880, ORUFI02G05980, ORUFI12G18130, ORUFI08G19290,
ORUFI03G12510, ORUFI09G20760, ORUFI02G38010, ORUFI12G16630, ORUFI08G09060, ORUFI10G03830, ORUFI04G22220, ORUFI05G27060, ORUFI08G16700, ORUFI12G11270, ORUFI11G00960, ORUFI02G09700, ORUFI12G21620, ORUFI03G43390, ORUFI11G10680, ORUFI02G11460, ORUFI03G19680, ORUFI01G15180, ORUFI08G03980, ORUFI02G08310, ORUFI01G12440, ORUFI09G17480, ORUFI12G18580, ORUFI01G34000, ORUFI01G48350,
ORUFI01G06170, ORUFI01G23860, ORUFI01G02020, ORUFI03G05380, ORUFI01G41950, ORUFI04G21350, ORUFI01G08540, ORUFI07G09470, ORUFI03G32590, ORUFI02G18700, ORUFI12G09820, ORUFI05G21960, ORUFI03G00520, ORUFI08G08910, ORUFI02G35970, ORUFI07G25420, ORUFI05G28680, ORUFI10G12460, ORUFI03G13740, ORUFI01G29830, ORUFI05G07620, ORUFI10G08630, ORUFI12G07530, ORUFI08G04530, ORUFI04G18060,
ORUFI08G21710, ORUFI01G20000, ORUFI03G07820, ORUFI11G10120, ORUFI08G04670, ORUFI08G13050, ORUFI05G06880, ORUFI08G24450, ORUFI01G44550, ORUFI10G10410, ORUFI02G37520, ORUFI05G22860, ORUFI06G15830, ORUFI06G24130, ORUFI04G07210, ORUFI01G04920, ORUFI07G07280, ORUFI03G28480, ORUFI04G27590, ORUFI01G22850, ORUFI07G25990, ORUFI03G25130, ORUFI05G20960, ORUFI02G21690, ORUFI04G10070,
ORUFI02G19460, ORUFI10G04610, ORUFI11G19250, ORUFI02G10940, ORUFI07G01450, ORUFI06G01550, ORUFI08G11590, ORUFI10G17300, ORUFI09G03470, ORUFI05G29660, ORUFI04G30500, ORUFI01G01820, ORUFI02G18310, ORUFI03G16230, ORUFI11G08700, ORUFI11G25360, ORUFI09G04260, ORUFI04G08150, ORUFI08G17360, ORUFI10G18820, ORUFI09G20110, ORUFI02G03690, ORUFI05G23140, ORUFI01G46040, ORUFI09G07800,
ORUFI05G02000, ORUFI01G31310, ORUFI11G17620, ORUFI11G13570, ORUFI01G21060, ORUFI03G15620, ORUFI09G07740, ORUFI01G32990, ORUFI09G19430, ORUFI07G02780, ORUFI01G27900, ORUFI08G19580, ORUFI02G32940, ORUFI11G25030, ORUFI03G31080, ORUFI02G27170, ORUFI11G10410, ORUFI03G18380, ORUFI05G04970, ORUFI10G15740, ORUFI03G34010, ORUFI09G18570, ORUFI10G18240, EPlORUG00000000396, ORUFI10G18980,
ORUFI01G26010, ORUFI07G12200, ORUFI04G19790, ORUFI08G23640, ORUFI05G28750, ORUFI08G04300, ORUFI01G33430, ORUFI08G05340, ORUFI04G14770, ORUFI07G18780, ORUFI03G08310, ORUFI11G13090, ORUFI01G38600, ORUFI02G40210, ORUFI09G08310, ORUFI05G28780, ORUFI09G14120, ORUFI03G25660, ORUFI06G10260, ORUFI02G01310, ORUFI07G23340, ORUFI01G28440, ORUFI04G17250, ORUFI12G20070, ORUFI07G07150,
ORUFI12G01680, ORUFI05G18710, ORUFI07G07900, ORUFI01G38820, ORUFI04G06170, ORUFI06G27420, ORUFI09G16660, ORUFI08G09180, ORUFI03G26750, ORUFI03G01070, ORUFI05G18970, ORUFI02G11610, ORUFI02G15610, ORUFI06G14590, ORUFI07G12960, ORUFI12G12630, ORUFI03G22220, ORUFI11G15500, ORUFI02G02990, ORUFI06G25560, ORUFI01G23480, ORUFI01G28280, ORUFI07G16480, ORUFI03G12320, ORUFI12G19630,
ORUFI02G08580, ORUFI03G07520, ORUFI11G14510, ORUFI08G14490, ORUFI02G07820, ORUFI03G20110, ORUFI02G16230, ORUFI04G32240, ORUFI06G07380, ORUFI06G15900, ORUFI03G05830, ORUFI09G14060, ORUFI01G02100, ORUFI11G15270, ORUFI04G11800, ORUFI12G21380, ORUFI03G36390, ORUFI06G16640, ORUFI04G11100, ORUFI01G24160, ORUFI12G06050, ORUFI02G07960, ORUFI02G36680, ORUFI08G00790, ORUFI11G08740,
ORUFI03G17220, ORUFI04G15730, ORUFI10G13190, ORUFI01G25060, ORUFI03G04980, ORUFI01G32970, ORUFI10G15750, ORUFI01G43950, ORUFI10G20290, ORUFI01G03330, ORUFI04G05740, ORUFI05G21550, ORUFI12G22260, ORUFI08G06230, ORUFI02G19360, ORUFI11G10420, ORUFI12G21750, ORUFI09G09090, ORUFI11G05610, ORUFI10G07790, ORUFI07G23360, ORUFI07G08870, ORUFI06G01690, ORUFI02G04090, ORUFI04G20100,
ORUFI10G03280, ORUFI12G18950, ORUFI10G11190, ORUFI07G07300, ORUFI02G35380, ORUFI03G17650, ORUFI01G22810, ORUFI08G09080, ORUFI06G22920, ORUFI08G08860, ORUFI03G41800, ORUFI05G24000, ORUFI05G03410, ORUFI08G20280, ORUFI07G15160, ORUFI07G24680, ORUFI10G09590, ORUFI01G16770, ORUFI04G29000, ORUFI05G07060, ORUFI07G26320, ORUFI09G17280, ORUFI08G02280, ORUFI03G24090, ORUFI12G00570,
ORUFI05G23970, ORUFI03G02000, ORUFI11G19600, ORUFI02G08930, ORUFI03G05730, ORUFI01G34320, ORUFI10G16240, ORUFI05G27710, ORUFI08G16950, ORUFI01G06530, ORUFI11G00090, ORUFI03G19900, ORUFI11G23570, ORUFI06G12850, ORUFI10G13090, ORUFI12G11410, ORUFI09G19010, ORUFI05G17830, EPlORUG00000000493, ORUFI03G26960, ORUFI06G11950, ORUFI02G12240, EPlORUG00000002575, ORUFI02G03720, ORUFI08G20100,
ORUFI02G32580, ORUFI08G09880, ORUFI02G12280, ORUFI03G00060, ORUFI09G06010, ORUFI04G25050, ORUFI10G01780, ORUFI04G06510, ORUFI11G18510, ORUFI04G19660, ORUFI07G02700, ORUFI09G20600, ORUFI06G09630, ORUFI12G02520, ORUFI01G28640, ORUFI08G20880, ORUFI04G17650, ORUFI04G15580, ORUFI08G15760, ORUFI03G17510, ORUFI02G28110, ORUFI07G24560, ORUFI01G03990, ORUFI12G16740, ORUFI07G14630,
ORUFI12G22480, ORUFI05G13870, ORUFI12G15560, ORUFI01G38040, ORUFI06G09640, ORUFI02G03150, ORUFI04G14520, ORUFI03G40760, ORUFI05G27140, ORUFI05G29940, ORUFI01G32810, ORUFI11G23590, ORUFI12G20550, ORUFI06G28520, ORUFI08G11380, ORUFI07G26140, ORUFI01G30190, ORUFI09G13130, ORUFI01G47400, ORUFI03G26690, ORUFI08G24060, ORUFI10G14730, ORUFI05G04300, ORUFI06G23750, ORUFI10G06830,
ORUFI03G23450, ORUFI10G05970, ORUFI09G13790, ORUFI07G24760, ORUFI10G20800, ORUFI04G15600, ORUFI02G00270, ORUFI03G36410, ORUFI01G35400, ORUFI05G13150, ORUFI01G06810, ORUFI12G17750, ORUFI04G23450, ORUFI10G10220, EPlORUG00000000306, EPlORUG00000000746, ORUFI02G33520, ORUFI01G42370, ORUFI01G35090, ORUFI02G12610, ORUFI12G16710, ORUFI03G11230, ORUFI02G12460, ORUFI04G15670, ORUFI12G14740,
ORUFI11G06000, ORUFI05G13760, ORUFI03G23420, ORUFI12G03760, ORUFI03G18870, ORUFI08G26330, ORUFI11G05510, ORUFI10G00510, ORUFI08G26470, ORUFI12G22360, ORUFI02G17600, ORUFI11G03060, ORUFI02G20860, ORUFI07G21880, ORUFI06G01020, ORUFI07G15140, ORUFI09G10760, ORUFI02G13540, ORUFI04G11280, ORUFI01G06560, ORUFI06G08200, ORUFI07G02660, ORUFI07G06560, ORUFI12G16200, ORUFI11G03230,
ORUFI03G38020, ORUFI02G33510, ORUFI04G20130, EPlORUG00000000589, ORUFI02G22170, ORUFI08G26430, ORUFI10G19740, ORUFI08G26180, ORUFI03G40090, ORUFI05G26610, ORUFI09G16840, ORUFI09G08060, ORUFI07G06900, ORUFI10G03100, ORUFI02G35840, ORUFI01G25880, ORUFI03G39380, ORUFI05G08730, ORUFI10G09430, ORUFI09G09390, ORUFI02G25530, ORUFI01G41850, ORUFI12G03180, ORUFI10G14900, ORUFI03G26990,
ORUFI02G26370, ORUFI09G18830, ORUFI04G04310, ORUFI07G04110, EPlORUG00000000051, ORUFI11G14540, ORUFI08G11850, ORUFI02G11510, ORUFI07G19580, ORUFI01G14220, ORUFI01G05280, ORUFI04G13540, ORUFI01G06130, ORUFI02G37560, ORUFI02G05140, ORUFI09G16540, ORUFI02G39470, ORUFI07G13130, ORUFI07G01790, ORUFI09G12820, ORUFI10G07820, ORUFI09G13700, ORUFI08G15300, ORUFI07G14840, ORUFI05G19020,
ORUFI10G14600, ORUFI03G22230, ORUFI03G24700, ORUFI02G28870, ORUFI04G32620, ORUFI01G08260, ORUFI08G02040, ORUFI12G10390, ORUFI02G37930, ORUFI08G20190, ORUFI05G01080, ORUFI01G26530, ORUFI10G20160, ORUFI04G21990, ORUFI03G32200, ORUFI01G25940, ORUFI05G05980, ORUFI09G06250, ORUFI05G29030, ORUFI09G01410, ORUFI01G47910, ORUFI06G13830, ORUFI10G16550, ORUFI08G22070, ORUFI08G21740,
ORUFI11G02980, ORUFI07G28260, ORUFI05G10180, ORUFI01G31090, ORUFI01G10070, ORUFI07G09710, ORUFI11G17450, ORUFI07G22440, ORUFI03G41320, ORUFI03G24500, ORUFI01G29800, ORUFI04G08120, ORUFI03G26730, ORUFI12G05590, ORUFI10G13290, ORUFI01G38680, ORUFI05G01980, ORUFI12G00890, ORUFI02G29860, ORUFI01G33640, ORUFI08G11140, ORUFI06G28930, ORUFI03G31320, ORUFI03G42430, ORUFI11G06270,
ORUFI03G33290, ORUFI06G15130, ORUFI03G37910, ORUFI09G21780, ORUFI05G06700, ORUFI09G11000, ORUFI01G30180, ORUFI02G03270, ORUFI04G25400, ORUFI05G10170, ORUFI01G46100, ORUFI01G21680, ORUFI11G23070, ORUFI08G12770, ORUFI01G09650, ORUFI07G25710, ORUFI02G04560, ORUFI08G24700, ORUFI12G03150, ORUFI03G12740, ORUFI08G02120, ORUFI08G16550, ORUFI05G20030, ORUFI03G09110, ORUFI03G10070,
ORUFI01G48230, ORUFI03G18310, ORUFI05G10550, ORUFI12G07290, ORUFI05G28000, ORUFI08G08460, ORUFI02G18670, ORUFI02G13260, ORUFI07G16220, ORUFI12G18280, ORUFI03G37740, ORUFI02G30000, ORUFI09G21530, ORUFI01G32460, ORUFI05G02870, ORUFI04G29300, ORUFI01G44860, ORUFI05G04100, ORUFI01G20810, ORUFI04G11330, ORUFI07G04500, ORUFI05G27950, ORUFI05G25020, ORUFI05G19070, ORUFI04G29910,
ORUFI09G11510, ORUFI06G10580, ORUFI05G26720, ORUFI01G11810, ORUFI09G17590, ORUFI03G29120, ORUFI02G16920, ORUFI01G26780, ORUFI10G06620, ORUFI08G16620, ORUFI08G04110, ORUFI08G00800, ORUFI09G04070, ORUFI03G30880, ORUFI07G06590, ORUFI03G34920, ORUFI05G20550, ORUFI03G16480, ORUFI09G14430, ORUFI10G14520, ORUFI03G03900, ORUFI03G18190, ORUFI05G26380, ORUFI11G19440, ORUFI02G11820,
ORUFI01G05740, ORUFI04G30650, ORUFI06G02360, ORUFI05G15710, ORUFI03G39350, ORUFI12G08170, ORUFI01G44010, ORUFI04G29780, ORUFI04G19070, ORUFI08G20260, ORUFI07G14330, ORUFI11G11340, ORUFI05G17200, ORUFI08G03780, ORUFI04G31470, ORUFI05G10210, ORUFI01G07670, ORUFI08G24850, ORUFI04G25430, ORUFI05G21060, ORUFI05G29040, ORUFI03G42910, ORUFI02G08810, ORUFI01G31840, ORUFI03G08740,
ORUFI01G40580, ORUFI05G06640, ORUFI02G10510, ORUFI02G20450, ORUFI09G21820, ORUFI11G09340, ORUFI08G02270, ORUFI02G13750, EPlORUG00000000513, ORUFI04G29650, ORUFI05G24680, ORUFI01G04790, ORUFI02G22910, ORUFI11G17170, ORUFI04G21930, ORUFI10G03950, ORUFI01G42280, ORUFI05G22820, ORUFI06G14490, ORUFI05G27000, ORUFI10G02840, ORUFI02G01900, ORUFI03G43500, ORUFI10G16270, ORUFI07G23280,
ORUFI03G06170, ORUFI06G20620, ORUFI01G16360, ORUFI01G18770, ORUFI09G18800, ORUFI12G05280, ORUFI07G21180, ORUFI04G01090, ORUFI07G28070, ORUFI05G01540, ORUFI12G11950, ORUFI12G17810, ORUFI06G07660, ORUFI07G25640, ORUFI07G20930, ORUFI03G07710, ORUFI03G13210, ORUFI09G09580, ORUFI03G40590, ORUFI07G12330, ORUFI06G24760, ORUFI04G24760, ORUFI06G23410, ORUFI12G14100, ORUFI09G17850,
ORUFI08G17030, ORUFI04G30670, ORUFI01G20060, ORUFI10G15080, ORUFI11G05060, ORUFI02G04300, ORUFI11G09280, ORUFI06G25710, ORUFI08G05930, ORUFI11G20280, ORUFI01G24360, ORUFI10G11590, ORUFI03G35910, ORUFI11G08690, ORUFI01G47190, ORUFI01G27260, ORUFI02G29360, ORUFI03G41750, ORUFI10G14990, ORUFI01G28450, ORUFI11G06480, ORUFI10G07190, ORUFI04G21760, ORUFI01G07200, ORUFI04G14610,
ORUFI04G30020, ORUFI02G32370, ORUFI06G25190, ORUFI01G23890, ORUFI03G36160, ORUFI06G21490, ORUFI03G13480, ORUFI12G10040, ORUFI01G48700, ORUFI04G23880, ORUFI03G10670, ORUFI05G15820, ORUFI12G16980, ORUFI01G39780, ORUFI02G07230, ORUFI02G17980, ORUFI01G29460, ORUFI01G10040, ORUFI01G39130, ORUFI03G09440, ORUFI01G28470, ORUFI01G22020, ORUFI02G07940, ORUFI10G13100, ORUFI05G00780,
ORUFI01G09530, ORUFI11G03710, ORUFI04G07260, ORUFI04G32360, ORUFI03G09960, ORUFI11G25110, ORUFI04G30450, ORUFI05G07150, ORUFI02G31820, ORUFI03G23820, ORUFI09G07830, ORUFI06G19870, ORUFI03G40010, ORUFI11G13620, ORUFI11G10450, ORUFI03G02100, ORUFI05G06590, ORUFI07G08110, ORUFI12G09170, ORUFI11G23630, ORUFI08G06920, ORUFI04G25380, ORUFI03G21240, ORUFI05G20440, ORUFI10G02210,
ORUFI09G01800, ORUFI12G01700, ORUFI06G11720, ORUFI08G22980, ORUFI03G28360, ORUFI05G10040, ORUFI03G06150, ORUFI09G11930, ORUFI10G13620, ORUFI09G04930, ORUFI05G25570, ORUFI01G23700, ORUFI01G06680, ORUFI03G31890, ORUFI01G04910, ORUFI05G17730, ORUFI03G32690, ORUFI07G00180, ORUFI03G37960, ORUFI04G18590, ORUFI06G07960, ORUFI01G40470, ORUFI02G39430, ORUFI02G15460, ORUFI08G11420,
ORUFI12G01490, ORUFI01G15140, ORUFI03G06100, ORUFI02G12670, ORUFI05G16880, ORUFI05G27160, ORUFI11G25480, ORUFI03G39050, ORUFI05G08720, ORUFI11G16940, ORUFI04G28660, ORUFI08G03030, ORUFI03G01990, ORUFI11G11590, ORUFI09G16770, ORUFI08G22440, ORUFI03G15860, ORUFI01G15410, ORUFI12G01170, ORUFI08G07920, ORUFI12G10500, ORUFI01G21810, ORUFI06G01090, ORUFI11G01550, ORUFI02G19340,
ORUFI07G18040, ORUFI03G04020, ORUFI12G19810, ORUFI02G38080, ORUFI01G42040, ORUFI07G05900, ORUFI11G13540, ORUFI06G06600, ORUFI02G08070, ORUFI01G03550, ORUFI09G10230, ORUFI08G22410, ORUFI11G23820, ORUFI01G39670, ORUFI03G14670, ORUFI05G20540, ORUFI11G04550, ORUFI11G09930, ORUFI09G20750, ORUFI06G08480, ORUFI01G24050, ORUFI04G30640, ORUFI02G20420, ORUFI05G20620, ORUFI08G16870,
ORUFI02G03040, ORUFI10G14240, ORUFI03G02230, ORUFI08G15680, ORUFI06G12480, ORUFI09G14230, ORUFI02G17450, ORUFI07G14830, ORUFI04G26080, ORUFI07G23640, ORUFI06G07260, ORUFI07G02020, ORUFI07G14010, ORUFI07G11650, ORUFI09G03250, ORUFI10G04680, ORUFI06G20470, ORUFI08G21150, ORUFI01G46190, ORUFI02G05450, ORUFI04G30530, ORUFI01G30670, ORUFI01G07450, ORUFI05G19860, ORUFI12G22100,
ORUFI05G16360, ORUFI01G36300, ORUFI02G12530, ORUFI02G07280, ORUFI07G21810, ORUFI03G14520, ORUFI05G02030, ORUFI06G03280, ORUFI10G06450, ORUFI07G15220, ORUFI01G33420, ORUFI07G19000, ORUFI01G41720, ORUFI03G28830, ORUFI11G18900, ORUFI02G05570, ORUFI01G39360, ORUFI09G18710, ORUFI07G02320, ORUFI08G23610, ORUFI10G14740, ORUFI07G24630, ORUFI08G07560, ORUFI08G10120, ORUFI01G47990,
ORUFI03G35190, ORUFI02G30030, ORUFI03G16950, ORUFI08G11020, ORUFI07G07970, ORUFI09G00340, ORUFI06G08300, ORUFI08G11110, ORUFI02G01070, ORUFI02G37900, ORUFI06G29720, ORUFI08G21680, ORUFI04G18170, ORUFI03G04640, ORUFI12G19710, ORUFI03G33120, ORUFI09G13710, ORUFI12G02230, EPlORUG00000002810, ORUFI12G18600, ORUFI02G26040, ORUFI07G22810, ORUFI04G04020, ORUFI05G18530, ORUFI12G13590,
ORUFI03G34430, ORUFI02G00840, ORUFI11G05870, ORUFI02G40200, ORUFI07G04780, ORUFI02G24450, ORUFI07G25980, ORUFI04G09510, ORUFI02G37450, ORUFI03G21680, ORUFI01G26070, ORUFI01G31040, ORUFI02G09970, ORUFI05G25230, ORUFI12G03340, ORUFI09G14480, ORUFI06G25470, ORUFI02G08720, ORUFI02G21620, ORUFI07G11740, ORUFI06G16500, ORUFI09G09420, ORUFI05G08520, ORUFI05G06650, ORUFI05G08300,
ORUFI01G14750, ORUFI06G19120, ORUFI03G06840, ORUFI07G27940, ORUFI03G13960, ORUFI11G02180, ORUFI07G22230, ORUFI10G09640, ORUFI04G22620, ORUFI05G07310, ORUFI11G08720, ORUFI04G12710, ORUFI03G17350, ORUFI02G11120, ORUFI11G08650, ORUFI07G25250, ORUFI03G23180, ORUFI06G04300, ORUFI02G07210, ORUFI01G45780, ORUFI03G05610, ORUFI03G41380, ORUFI03G41440, ORUFI09G02390, ORUFI01G44640,
ORUFI01G12570, ORUFI02G01580, ORUFI01G47750, ORUFI04G11950, ORUFI08G03730, ORUFI03G01800, ORUFI05G28050, ORUFI01G27920, ORUFI12G05310, ORUFI02G15380, ORUFI10G12170, ORUFI12G06920, ORUFI11G02920, ORUFI05G05970, ORUFI05G05410, ORUFI03G40740, ORUFI10G19870, ORUFI01G28250, ORUFI03G39940, ORUFI09G20450, ORUFI09G01760, ORUFI05G27430, ORUFI08G19270, ORUFI12G04610, ORUFI11G02220,
ORUFI01G39240, EPlORUG00000003000, EPlORUG00000002435, ORUFI06G10240, ORUFI06G17200, ORUFI06G08780, ORUFI10G03020, ORUFI11G02260, ORUFI01G09480, ORUFI03G01970, ORUFI06G10400, ORUFI03G29110, ORUFI10G07280, ORUFI07G10190, ORUFI04G17670, ORUFI03G39030, ORUFI01G06630, ORUFI06G04160, ORUFI07G28210, ORUFI04G20870, ORUFI03G16000, ORUFI05G17050, ORUFI01G27280, ORUFI11G15620, ORUFI03G36930,
ORUFI02G20540, ORUFI01G20770, ORUFI01G23380, ORUFI11G09770, ORUFI03G24270, ORUFI07G16520, ORUFI10G06940, ORUFI08G08370, ORUFI04G01490, ORUFI06G27110, ORUFI07G03120, ORUFI10G13260, ORUFI05G21630, ORUFI02G06050, ORUFI05G10140, ORUFI10G16580, ORUFI07G16600, ORUFI05G25730, ORUFI05G01410, ORUFI04G00860, ORUFI03G26480, ORUFI08G08660, ORUFI02G33970, ORUFI02G28740, ORUFI07G00950,
ORUFI06G26910, ORUFI02G17260, ORUFI04G22070, ORUFI07G20300, ORUFI07G20360, ORUFI01G17650, ORUFI01G13060, ORUFI06G05800, ORUFI11G16650, ORUFI06G05360, ORUFI06G26760, ORUFI03G12610, ORUFI09G13170, ORUFI06G11570, ORUFI11G01800, ORUFI12G16760, ORUFI04G12100, ORUFI05G04630, ORUFI04G22540, ORUFI01G07060, ORUFI12G06830, ORUFI01G01560, ORUFI03G41130, ORUFI01G40960, ORUFI02G02520,
ORUFI08G04980, ORUFI02G04350, ORUFI10G16210, ORUFI11G11750, ORUFI12G07060, ORUFI01G38480, ORUFI07G21090, ORUFI11G25420, ORUFI12G20620, ORUFI11G23690, ORUFI03G17660, ORUFI02G33860, ORUFI03G18030, ORUFI05G21410, ORUFI04G18610, ORUFI08G01060, ORUFI06G15770, ORUFI04G14150, ORUFI08G00760, ORUFI05G23270, ORUFI06G03220, ORUFI10G09620, ORUFI03G35140, ORUFI03G02970, EPlORUG00000000712,
ORUFI10G15950, ORUFI03G16490, ORUFI12G22340, ORUFI07G05800, ORUFI02G30410, ORUFI04G27460, ORUFI03G25740, ORUFI03G11730, ORUFI06G12550, ORUFI05G29240, ORUFI05G25670, ORUFI05G10380, ORUFI06G27800, ORUFI03G01940, ORUFI11G02810, ORUFI08G18960, ORUFI06G29770, ORUFI08G02150, ORUFI07G26310, ORUFI07G15800, ORUFI05G12770, ORUFI08G20050, ORUFI03G05670, ORUFI07G03780, ORUFI01G34270,
ORUFI11G03450, ORUFI06G23920, ORUFI06G22380, ORUFI05G05080, ORUFI11G02910, ORUFI06G20790, ORUFI12G14690, ORUFI06G10330, ORUFI01G13910, ORUFI01G11470, ORUFI08G26460, ORUFI04G06340, ORUFI02G15950, ORUFI05G02270, ORUFI10G20480, ORUFI01G34980, EPlORUG00000000506, ORUFI07G24870, ORUFI01G44790, ORUFI04G28560, ORUFI07G18350, ORUFI03G00500, ORUFI12G13810, ORUFI09G15160, ORUFI10G09840,
ORUFI02G09940, ORUFI06G12370, ORUFI08G06360, ORUFI10G06670, ORUFI07G22980, ORUFI11G06110, ORUFI06G04040, ORUFI04G28610, ORUFI11G22910, ORUFI03G31190, ORUFI02G31980, ORUFI02G28810, ORUFI01G23790, ORUFI02G29570, ORUFI06G20480, ORUFI08G20800, ORUFI02G00370, ORUFI11G11790, ORUFI01G20990, ORUFI10G15190, ORUFI03G16190, ORUFI01G21150, ORUFI04G18890, ORUFI02G01160, ORUFI01G40770,
ORUFI04G08160, ORUFI03G10660, ORUFI05G05110, ORUFI08G22610, ORUFI01G04060, ORUFI08G14660, ORUFI04G17570, ORUFI03G14790, ORUFI12G22140, ORUFI08G24720, ORUFI01G26980, ORUFI07G26580, ORUFI08G09870, ORUFI06G09810, ORUFI07G00920, ORUFI12G15820, ORUFI11G21570, ORUFI07G13850, ORUFI01G27100, ORUFI11G02820, ORUFI09G13150, ORUFI07G04830, ORUFI02G37650, ORUFI01G20930, ORUFI04G13570,
ORUFI03G05920, ORUFI04G01700, ORUFI12G18700, ORUFI01G19490, ORUFI02G13620, ORUFI02G19230, ORUFI11G12610, ORUFI12G21020, ORUFI03G27020, ORUFI02G22560, ORUFI01G45860, ORUFI11G16480, ORUFI03G19820, ORUFI03G28400, ORUFI07G15810, ORUFI01G21210, ORUFI11G06850, ORUFI12G13130, ORUFI12G19520, ORUFI04G30060, ORUFI02G03520, ORUFI12G22660, ORUFI04G25640, ORUFI02G38000, ORUFI03G07050,
ORUFI05G28690, ORUFI01G05180, ORUFI10G01410, ORUFI05G27320, ORUFI08G01190, ORUFI10G02060, ORUFI05G18790, ORUFI02G10330, ORUFI06G25020, ORUFI01G07960, ORUFI02G02080, ORUFI08G00480, ORUFI08G17670, ORUFI07G12720, ORUFI02G18940, ORUFI01G07770, ORUFI08G12400, ORUFI07G14280, ORUFI04G32040, ORUFI12G19730, ORUFI02G17460, ORUFI03G24310, ORUFI01G37250, ORUFI04G11260, ORUFI03G39320,
ORUFI06G09850, ORUFI12G19340, ORUFI09G14840, ORUFI03G33080, ORUFI02G18370, EPlORUG00000002562, ORUFI06G26810, ORUFI11G16400, ORUFI08G22500, ORUFI02G14270, ORUFI03G14880, ORUFI03G27620, ORUFI02G03610, ORUFI12G20960, ORUFI12G04000, ORUFI02G26360, ORUFI03G11670, ORUFI09G10720, ORUFI09G10190, ORUFI07G00530, ORUFI03G15220, ORUFI04G29920, ORUFI02G38570, ORUFI11G20110, ORUFI02G29800,
ORUFI03G28600, ORUFI02G01680, ORUFI10G06840, ORUFI07G21120, ORUFI03G16830, ORUFI04G29270, ORUFI10G07020, ORUFI02G00280, ORUFI07G03320, ORUFI12G13940, ORUFI06G25450, ORUFI01G10500, ORUFI08G19860, ORUFI05G17310, ORUFI01G46660, ORUFI11G00100, ORUFI08G03120, ORUFI11G02060, ORUFI10G20530, ORUFI03G10510, ORUFI08G19320, ORUFI05G11590, ORUFI08G22550, ORUFI12G18070, ORUFI06G29070,
ORUFI11G04970, ORUFI03G10010, ORUFI11G12970, ORUFI07G26710, ORUFI01G19750, ORUFI06G04510, ORUFI09G06650, ORUFI05G05020, ORUFI02G01130, ORUFI08G13290, ORUFI01G10080, ORUFI01G29220, ORUFI11G06930, ORUFI01G19920, ORUFI07G17670, ORUFI09G08560, ORUFI02G39410, ORUFI02G39050, ORUFI04G10110, ORUFI02G05170, ORUFI01G19400, ORUFI05G15380, ORUFI04G30440, ORUFI08G14590, ORUFI03G32260,
ORUFI07G28240, ORUFI07G16200, ORUFI10G10910, ORUFI08G20840, ORUFI02G11130, ORUFI10G12020, ORUFI06G28320, ORUFI08G07580, ORUFI07G06100, ORUFI07G24810, ORUFI10G17310, ORUFI03G20050, ORUFI08G15850, ORUFI02G10410, ORUFI11G20400, ORUFI09G19250, ORUFI06G14390, ORUFI01G46090, ORUFI02G37110, ORUFI08G17690, ORUFI07G27950, ORUFI01G04190, ORUFI04G07250, ORUFI12G10250, ORUFI02G40090,
ORUFI12G17360, ORUFI01G48490, ORUFI02G39110, ORUFI03G00300, ORUFI01G17090, ORUFI02G23680, ORUFI07G28100, ORUFI11G17020, ORUFI04G04360, ORUFI01G48930, ORUFI12G16730, ORUFI07G05650, ORUFI07G14490, ORUFI03G35220, ORUFI08G18970, ORUFI05G23700, ORUFI06G25650, ORUFI03G40140, ORUFI11G04420, ORUFI01G37930, ORUFI11G20450, ORUFI08G08530, ORUFI12G19450, EPlORUG00000000156, ORUFI01G12450,
ORUFI05G15510, ORUFI12G15050, ORUFI07G06110, ORUFI09G15500, ORUFI09G08990, ORUFI09G01010, ORUFI05G02440, ORUFI08G15150, ORUFI05G15780, ORUFI04G21060, ORUFI06G28380, ORUFI07G21660, ORUFI01G05290, ORUFI04G28160, EPlORUG00000002311, ORUFI03G41480, ORUFI05G00870, ORUFI11G04120, ORUFI10G03990, ORUFI04G08130, ORUFI12G03500, ORUFI08G09900, ORUFI02G22130, ORUFI03G35100, ORUFI01G18360,
ORUFI01G06670, ORUFI04G02300, ORUFI04G30700, ORUFI02G39300, ORUFI02G09140, ORUFI02G26470, ORUFI02G07340, ORUFI12G15790, ORUFI08G18750, ORUFI01G16560, ORUFI01G36120, ORUFI12G10310, ORUFI10G15870, ORUFI02G19270, ORUFI08G05700, ORUFI03G03170, ORUFI05G03270, ORUFI03G04550, ORUFI07G03910, ORUFI10G02400, EPlORUG00000000314, ORUFI01G02520, ORUFI11G18370, ORUFI12G07310, ORUFI02G24960,
ORUFI10G15400, ORUFI12G00360, ORUFI03G13730, ORUFI03G31430, ORUFI07G20270, ORUFI02G22000, ORUFI12G04080, ORUFI06G02170, ORUFI04G25920, ORUFI11G06780, ORUFI08G15530, ORUFI02G18730, ORUFI11G09630, ORUFI11G22940, ORUFI08G06380, ORUFI07G07780, ORUFI04G14840, ORUFI04G31860, ORUFI03G31620, ORUFI03G10250, ORUFI04G12890, ORUFI11G03170, ORUFI11G24850, ORUFI03G18000, ORUFI01G10350,
ORUFI10G12040, ORUFI04G14660, ORUFI04G03200, ORUFI12G21590, ORUFI11G07840, ORUFI03G28970, ORUFI03G34960, ORUFI10G15880, ORUFI11G20730, ORUFI11G23970, ORUFI09G10130, ORUFI08G04430, ORUFI12G12800, ORUFI03G12400, ORUFI01G16880, ORUFI08G19850, ORUFI12G02670, ORUFI04G06120, ORUFI05G05440, ORUFI02G35620, ORUFI03G30200, ORUFI02G02940, ORUFI02G11250, ORUFI05G07410, ORUFI04G14130,
ORUFI03G11270, ORUFI08G01010, ORUFI08G10300, ORUFI01G42750, ORUFI04G31090, ORUFI12G10970, ORUFI05G28590, ORUFI08G17960, ORUFI09G03990, ORUFI10G14760, ORUFI03G04740, ORUFI12G00920, ORUFI07G05450, ORUFI01G02980, ORUFI08G07650, ORUFI01G31570, ORUFI03G21690, ORUFI01G34120, ORUFI01G37890, ORUFI04G14860, ORUFI10G15380, ORUFI04G29450, ORUFI02G02280, ORUFI03G01350, ORUFI02G21480,
ORUFI07G22570, ORUFI07G14600, ORUFI12G05490, ORUFI04G31200, ORUFI05G06850, ORUFI08G17550, ORUFI02G16450, ORUFI04G30720, ORUFI05G09060, ORUFI04G00110, ORUFI09G03960, ORUFI03G39850, ORUFI06G00680, ORUFI07G18720, ORUFI06G10050, ORUFI10G09750, ORUFI03G11400, ORUFI09G09820, ORUFI01G17890, ORUFI04G32140, ORUFI03G10190, ORUFI08G17850, ORUFI01G40300, ORUFI01G43730, ORUFI08G15980,
ORUFI05G21590, ORUFI11G04620, ORUFI07G22260, ORUFI02G10210, ORUFI02G02240, ORUFI06G22390, ORUFI09G09060, ORUFI06G23870, ORUFI04G05760, ORUFI01G16670, ORUFI07G23190, ORUFI06G28540, ORUFI08G04270, ORUFI09G19310, ORUFI08G16150, ORUFI02G31530, ORUFI10G05480, ORUFI05G02920, ORUFI11G16850, ORUFI07G17970, ORUFI10G01440, ORUFI02G15200, ORUFI06G19860, ORUFI01G48020, ORUFI06G24970,
ORUFI11G08460, ORUFI03G02540, ORUFI12G00560, ORUFI06G18670, ORUFI03G13700, ORUFI05G25860, ORUFI07G17210, ORUFI02G06790, ORUFI08G23620, ORUFI03G18230, ORUFI05G03490, ORUFI02G08530, ORUFI12G20220, ORUFI08G22280, ORUFI04G01020, ORUFI01G40210, ORUFI10G10500, ORUFI06G16770, ORUFI03G39530, ORUFI04G32300, ORUFI02G31450, ORUFI11G03180, ORUFI03G11260, ORUFI03G15420, ORUFI06G07330,
ORUFI09G09080, ORUFI11G05710, ORUFI06G26220, ORUFI08G25940, ORUFI12G19950, EPlORUG00000000034, ORUFI12G06010, ORUFI02G08430, ORUFI05G02500, ORUFI05G27230, ORUFI10G00250, ORUFI05G28900, ORUFI02G38580, ORUFI04G28030, ORUFI05G03380, ORUFI12G07540, ORUFI01G00450, ORUFI12G21450, ORUFI12G07970, ORUFI01G19980, ORUFI07G11200, ORUFI08G17500, ORUFI10G09390, ORUFI03G42030, ORUFI09G14890,
ORUFI03G00940, ORUFI03G31630, ORUFI05G14350, ORUFI05G27990, ORUFI06G23190, ORUFI10G20300, ORUFI04G16540, ORUFI11G13050, ORUFI08G14810, ORUFI03G35540, ORUFI03G01650, ORUFI01G07790, ORUFI10G12200, ORUFI07G26810, ORUFI06G03440, ORUFI01G24890, ORUFI08G03210, ORUFI01G29010, ORUFI01G12100, ORUFI12G03850, ORUFI12G10420, ORUFI08G21770, ORUFI03G03110, ORUFI07G21850, ORUFI11G05010,
ORUFI01G09860, ORUFI01G44930, ORUFI03G18280, ORUFI07G25920, ORUFI02G37490, ORUFI12G11300, ORUFI02G36170, EPlORUG00000001279, ORUFI05G06970, ORUFI11G08880, ORUFI09G16270, ORUFI10G20000, ORUFI08G17020, ORUFI05G26290, ORUFI07G14590, ORUFI06G17960, ORUFI09G11790, ORUFI06G18570, ORUFI05G18690, ORUFI03G31280, ORUFI06G04760, ORUFI05G15800, ORUFI10G10660, ORUFI10G09260, ORUFI09G16500,
ORUFI06G02860, ORUFI01G01990, ORUFI11G06050, EPlORUG00000000375, ORUFI06G11260, ORUFI12G21610, ORUFI03G36470, ORUFI04G30050, ORUFI07G20900, ORUFI03G36140, ORUFI05G21500, ORUFI05G15420, EPlORUG00000002959, ORUFI07G06550, ORUFI10G10340, ORUFI03G42460, ORUFI01G39290, ORUFI02G18160, ORUFI07G13820, ORUFI03G07360, ORUFI03G43050, ORUFI10G18940, ORUFI12G09550, ORUFI02G31370, ORUFI04G07160,
ORUFI03G07480, ORUFI07G01050, ORUFI03G30160, ORUFI10G10870, ORUFI09G16240, ORUFI07G10960, ORUFI10G16220, ORUFI10G11220, ORUFI03G38450, ORUFI06G16380, ORUFI07G21920, ORUFI02G16190, ORUFI10G09330, EPlORUG00000002430, ORUFI06G21740, ORUFI04G24900, ORUFI11G23660, ORUFI01G11370, ORUFI04G17550, ORUFI09G00200, ORUFI09G08450, ORUFI01G02750, ORUFI03G33040, ORUFI02G09900, ORUFI03G31210,
ORUFI03G32650, ORUFI01G11250, ORUFI05G20770, ORUFI10G16470, ORUFI05G22540, ORUFI05G06360, ORUFI07G26220, ORUFI05G03450, ORUFI01G45100, ORUFI11G17630, ORUFI01G29020, ORUFI02G26880, ORUFI06G18160, ORUFI12G19690, ORUFI02G24190, ORUFI03G27660, ORUFI02G39010, ORUFI01G44340, ORUFI01G08700, ORUFI01G06760, ORUFI09G19590, ORUFI01G27300, ORUFI09G09360, ORUFI04G14800, ORUFI01G13450,
ORUFI09G11310, ORUFI01G05860, ORUFI09G14150, ORUFI10G18490, ORUFI04G08430, ORUFI04G08010, ORUFI07G11180, ORUFI10G11390, ORUFI06G05200, ORUFI12G14000, ORUFI06G00880, ORUFI06G11810, ORUFI12G14180, ORUFI08G03130, ORUFI07G03010, ORUFI03G40810, ORUFI12G17290, ORUFI06G06510, ORUFI12G12020, ORUFI02G01560, ORUFI05G27720, ORUFI04G25160, ORUFI04G18070, ORUFI07G20520, ORUFI07G07130,
ORUFI01G05610, ORUFI11G18580, ORUFI09G10640, ORUFI06G30080, ORUFI08G18430, ORUFI01G43150, ORUFI07G15110, ORUFI12G03470, ORUFI05G22680, ORUFI11G01980, ORUFI11G11720, ORUFI01G05640, ORUFI05G02610, ORUFI12G12120, ORUFI03G15430, ORUFI12G20300, ORUFI10G08970, ORUFI03G13010, ORUFI02G19520, ORUFI02G29050, ORUFI04G14380, ORUFI01G25380, ORUFI04G29710, ORUFI03G26850, ORUFI04G22140,
ORUFI03G14810, ORUFI06G14290, ORUFI02G08500, ORUFI05G15410, ORUFI07G00250, ORUFI01G15570, ORUFI04G14650, EPlORUG00000002448, ORUFI05G01090, ORUFI02G34600, ORUFI02G21970, ORUFI03G13990, ORUFI12G19800, ORUFI02G01930, ORUFI05G01130, ORUFI02G05920, ORUFI02G10530, ORUFI12G19830, ORUFI01G35330, ORUFI01G17760, ORUFI03G38280, ORUFI11G17610, ORUFI07G17570, ORUFI09G20990, ORUFI05G29970,
ORUFI02G02930, ORUFI09G18530, ORUFI04G04340, ORUFI09G07580, ORUFI03G27930, ORUFI11G21330, ORUFI10G10380, ORUFI02G30830, ORUFI03G18020, ORUFI02G22370, ORUFI12G12160, ORUFI03G30350, ORUFI07G15090, ORUFI07G25070, ORUFI08G17280, ORUFI04G28750, ORUFI01G44490, ORUFI05G12160, ORUFI09G00350, ORUFI02G21570, ORUFI05G12640, ORUFI03G20010, ORUFI03G38570, ORUFI04G20660, ORUFI04G10730,
EPlORUG00000000685, ORUFI01G33180, ORUFI01G32360, ORUFI01G20640, ORUFI07G24160, ORUFI09G17700, ORUFI05G11250, ORUFI09G15960, ORUFI03G27520, ORUFI09G19370, ORUFI12G11360, ORUFI04G32120, ORUFI02G33990, ORUFI03G16790, ORUFI10G19030, ORUFI11G08120, ORUFI03G11860, ORUFI07G02090, ORUFI05G19840, ORUFI06G10230, ORUFI11G16840, ORUFI10G14680, ORUFI09G18610, ORUFI02G10890, ORUFI05G23090,
ORUFI09G17600, ORUFI01G32940, ORUFI05G07270, ORUFI12G16130, ORUFI07G06780, ORUFI02G15250, ORUFI05G12500, ORUFI04G26580, ORUFI12G05400, ORUFI05G25140, ORUFI07G23200, ORUFI03G24960, ORUFI06G23720, ORUFI11G03950, ORUFI08G04310, ORUFI06G03040, ORUFI01G35240, ORUFI08G19710, ORUFI02G24220, ORUFI01G20380, ORUFI08G20530, ORUFI01G44660, ORUFI03G07280, ORUFI11G19570, ORUFI03G01250,
ORUFI11G15240, ORUFI04G13800, ORUFI07G16290, ORUFI07G13650, ORUFI04G13790, ORUFI01G09190, ORUFI11G04950, ORUFI05G06300, ORUFI06G23760, ORUFI10G02570, ORUFI05G05710, ORUFI06G29710, ORUFI05G26430, ORUFI08G23510, ORUFI07G25560, ORUFI06G17280, ORUFI05G02540, ORUFI12G18250, ORUFI05G21200, ORUFI03G11510, ORUFI11G21500, ORUFI03G24530, ORUFI02G33190, ORUFI12G07930, ORUFI01G10960,
ORUFI03G26310, ORUFI02G18630, ORUFI09G13090, ORUFI12G22110, ORUFI10G18450, ORUFI12G21340, ORUFI08G15190, ORUFI07G05440, ORUFI03G35760, ORUFI08G08770, ORUFI09G07520, ORUFI12G04680, ORUFI01G47890, ORUFI01G11230, ORUFI02G34800, ORUFI10G03820, ORUFI08G02490, ORUFI01G44880, ORUFI01G30870, ORUFI02G04810, ORUFI10G02790, ORUFI06G04790, ORUFI05G27740, ORUFI01G44380, ORUFI01G05990,
ORUFI02G30750, ORUFI09G11130, EPlORUG00000000904, ORUFI08G16380, ORUFI11G18670, ORUFI06G07570, ORUFI10G18970, ORUFI04G30970, ORUFI11G21740, ORUFI08G21690, ORUFI05G05100, ORUFI02G16800, ORUFI02G16890, ORUFI12G19130, ORUFI06G04090, ORUFI06G09770, ORUFI07G04510, ORUFI05G24140, ORUFI09G19670, ORUFI05G25330, ORUFI08G00590, ORUFI04G05510, ORUFI01G40320, ORUFI05G14390, ORUFI01G38850,
ORUFI02G38820, ORUFI02G31490, ORUFI08G09440, ORUFI07G20770, ORUFI02G31590, ORUFI07G13100, ORUFI04G15340, ORUFI05G04080, EPlORUG00000000085, ORUFI12G19370, ORUFI04G13350, ORUFI01G46360, ORUFI02G38350, ORUFI07G18850, ORUFI08G19700, ORUFI08G19670, ORUFI05G29410, ORUFI02G38520, ORUFI05G05730, ORUFI08G08010, ORUFI02G18250, ORUFI07G26600, ORUFI03G27240, ORUFI10G18870, ORUFI01G21430,
ORUFI05G08530, ORUFI07G22580, ORUFI03G16450, ORUFI05G14720, ORUFI01G12250, ORUFI08G03720, ORUFI04G22370, ORUFI01G26490, ORUFI01G14080, ORUFI01G22840, ORUFI09G12240, ORUFI02G07510, ORUFI02G10770, ORUFI12G21130, ORUFI03G11390, ORUFI12G03290, ORUFI06G23390, ORUFI08G05430, ORUFI07G02070, ORUFI10G02420, ORUFI10G12870, ORUFI12G05870, ORUFI08G07200, ORUFI01G45520, ORUFI03G41430,
ORUFI03G22000, ORUFI01G40600, ORUFI04G24300, ORUFI01G05850, ORUFI07G11860, ORUFI01G05980, ORUFI03G12680, ORUFI07G24170, ORUFI02G18930, ORUFI02G19100, ORUFI09G05370, ORUFI01G06230, ORUFI11G00490, ORUFI12G08560, ORUFI01G26650, EPlORUG00000000312, ORUFI10G10370, ORUFI04G18250, ORUFI07G00150, ORUFI03G08520, ORUFI03G03600, ORUFI01G00670, ORUFI02G17770, ORUFI06G04990, ORUFI06G08530,
ORUFI01G32000, ORUFI01G15150, ORUFI05G14900, ORUFI03G30500, ORUFI03G42620, ORUFI07G08630, ORUFI09G04200, ORUFI03G07120, ORUFI01G10440, ORUFI06G26400, ORUFI07G14720, ORUFI02G09090, ORUFI12G18490, ORUFI01G08960, ORUFI05G25280, ORUFI07G05110, ORUFI10G08090, ORUFI11G01210, ORUFI01G22620, ORUFI08G15890, ORUFI06G02470, ORUFI09G14100, ORUFI01G44590, ORUFI03G03320, ORUFI01G34430
